Cadherin signaling - Euwallacea fornicatus (polyphagous shot-hole borer)
KEGG pathway efor04519
Organism: Euwallacea fornicatus (polyphagous shot-hole borer) (Eukaryotes > Animals > Insects > Coleoptera)
Derived from the reference map by orthology, which does not show that the pathway is active here.
Only part of this genome's gene assignments is listed here.

## Interactions and regulation (reference wiring, genes placed by orthology)
  The complex of Abi + HSPC300/136344020 [C3ORF10] + Hem + Sra-1 activates Arpc5 group (Arpc5, Arpc4, Arp3, Arp2, Arpc2, 136342802 [ARPC3]).
  Arpc5 group activates 136340261 [ACTB_G1] group (136340261 [ACTB_G1], 136340262 [ACTB_G1], 136341003 [ACTB_G1], 136346230 [ACTB_G1]).
  wg group (wg, Wnt6, 136345426 [WNT4], 136341541 [WNT5], 136340654 [WNT7], 136339031 [WNT10], 136341882 [WNT11], 136339240 [WNT9]) activates the complex of arr + fz2 group (fz2, fz, 136339920 [FZD9_10], 136347163 [FZD4]).
  The complex of arr + fz2 group activates dsh.
  dsh inhibits the complex of 136340767 [GSK3B] + Axn.
  p120ctn activates Vav.
  p120ctn inhibits Rho1.
  Vav activates Cdc42 and Mtl.
  Rho1 activates Rok.
  Rok indirectly activates IKKbeta.
  IKKbeta activates cact by phosphorylation.
  cact dissociates from Rel.
  arm indirectly activates arm.
  arm dissociates from alpha-Cat.
  arm activates the complex of pan + nej.
  alpha-Cat inhibits IKKbeta.
  136340767 [GSK3B] inhibits arm by phosphorylation.
  Axn activates the complex of 136340767 [GSK3B] + 136345427 [CSNK1A].
  p120ctn activates RhoGAPp190.
  RhoGAPp190 inhibits Rho1.
  arm binds alpha-Cat.
  alpha-Cat binds jub, 136340261 [ACTB_G1] group and cno group (cno, pyd, Vinc, Actn).
  alpha-Cat activates the complex of kibra + Mer.
  jub indirectly activates the complex of scalloped + yki.
  jub inhibits the complex of wts + mats.
  The complex of wts + mats inhibits the complex of scalloped + yki by phosphorylation.
  cno group binds 136340261 [ACTB_G1] group.
  kibra activates the complex of wts + mats.
  Mer activates sav.
  sav activates wts by phosphorylation.
  Tao activates lic by phosphorylation.
  lic activates 136350748 [P38] by phosphorylation.
  136350748 [P38] activates Tao.
  Egfr indirectly activates Ras64B/Ras85D/136340240 [MRAS].
  Dsor1 activates rl by phosphorylation.
  The complex of Abi + HSPC300/136344020 [C3ORF10] + Hem + Sra-1 activates Arpc5 group.
  136340261 [ACTB_G1] group indirectly activates Grd group (Grd, Rdl, Lcch3, 136342997 [GABRA]).
  Sur-8 activates Ras64B/Ras85D/136340240 [MRAS].
  Cad99C binds the complex of Tmhs/136342193 [LHFPL] + 136341181 [TMC]/136346369 [TMC] + Cib2.
  136342983 [USH1C]/136343047 [USH1G] binds Myo61F group (Myo61F, Myo31DF, Myo95E, ck, 136341162 [MYO7A]).
  wg group activates the complex of arr + fz2 group.
  The complex of arr + fz2 group indirectly activates arm.
  arm activates the complex of pan + nej.
  ds binds ft.
  ft binds 136345496 [AMOTL], the complex of 136341414 [MPDZ] + sdt and Gug.
  stan binds the complex of stan + Vang.
  kug binds Gug, Abi group (Abi, Hem, Sra-1, HSPC300, 136344020 [C3ORF10]) and ena.
  Vang activates 136348127 [PRICKLE].
  136341541 [WNT5]/136341882 [WNT11] activates the complex of stan + fz2 group.
  The complex of stan + fz2 group activates the complex of dsh + dgo.
  The complex of dsh + dgo activates DAAM.
  The complex of dsh + dgo indirectly activates Mtl.
  DAAM dissociates from Rho1.
  Rho1 indirectly activates bsk.
  Mtl indirectly activates bsk.

## Genes
  136345426: wingless-type MMTV integration site family, member 4 [K00408]
  136341541: wingless-type MMTV integration site family, member 5 [K00444]
  Wnt6 (136339200): wingless-type MMTV integration site family, member 6 [K00445]
  136340654: wingless-type MMTV integration site family, member 7 [K00572]
  136339240: wingless-type MMTV integration site family, member 9 [K01064]
  136339031: wingless-type MMTV integration site family, member 10 [K01357]
  136341882: wingless-type MMTV integration site family, member 11 [K01384]
  arm (136343463): catenin beta 1 [K02105]
  Axn (136339915): axin 1 [K02157]
  dsh (136347600): segment polarity protein dishevelled [K02353]
  136347163: frizzled 4 [K02354]
  fz2 (136339509): frizzled 5/8 [K02375]
  fz (136341911): frizzled 1/7 [K02432]
  Rel (136345747): nuclear factor NF-kappa-B p105 subunit [K02580]
  136339920: frizzled 9/10 [K02842]
  arr (136340702): low density lipoprotein receptor-related protein 5/6 [K03068]
  136340767: glycogen synthase kinase 3 beta [K03083; EC 2.7.11.26]
  wg (136339545): wingless-type MMTV integration site family, member 1 [K03209]
  Egfr (136344315): epidermal growth factor receptor [K04361; EC 2.7.10.1]
  Cad96Ca (136339675): fibroblast growth factor receptor 1 [K04362; EC 2.7.10.1]
  Dsor1 (136350680): mitogen-activated protein kinase kinase 1 [K04368; EC 2.7.12.2]
  rl (136342913): mitogen-activated protein kinase 1/3 [K04371; EC 2.7.11.24]
  Mtl (136346423): ras-related C3 botulinum toxin substrate 1 [K04392]
  Cdc42 (136350244): cell division control protein 42 [K04393]
  Tao (136344825): thousand and one amino acid protein kinase [K04429; EC 2.7.11.1]
  lic (136347424): mitogen-activated protein kinase kinase 3 [K04432; EC 2.7.12.2]
  bsk (136339953): mitogen-activated protein kinase 8/9/10 (c-Jun N-terminal kinase) [K04440; EC 2.7.11.24]
  136350748: p38 MAP kinase [K04441; EC 2.7.11.24]
  pan (136346250): transcription factor 7-like 2 [K04491]
  nej (136343211): (RefSeq) CREB-binding protein isoform X1 [K04498; EC 2.3.1.48]
  Psn (136348638): presenilin 1 [K04505; EC 3.4.23.-]
  Vang (136348721): vang-like [K04510]
  136348127: prickle [K04511]
  DAAM (136340890): (RefSeq) disheveled-associated activator of morphogenesis 1 [K04512]
  Rho1 (136349108): Ras homolog gene family, member A [K04513]
  Rok (136339428): Rho-associated protein kinase 1 [K04514; EC 2.7.11.39]
  stan (136348679): cadherin EGF LAG seven-pass G-type receptor 1 [K04600]
  cact (136346451): NF-kappa-B inhibitor alpha [K04734]
  dnt (136350346): RYK receptor-like tyrosine kinase [K05128; EC 2.7.10.1]
  136350598: RYK receptor-like tyrosine kinase [K05128; EC 2.7.10.1]
  136342997: gamma-aminobutyric acid receptor subunit alpha [K05175]
  Grd (136347939): gamma-aminobutyric acid receptor subunit alpha [K05175]
  Rdl (136339248): gamma-aminobutyric acid receptor subunit beta [K05181]
  Lcch3 (136343002): gamma-aminobutyric acid receptor subunit beta [K05181]
  Gug (136344979): arginine-glutamic acid dipeptide repeats protein [K05628]
  alpha-Cat (136344630): (RefSeq) catenin alpha [K05691]
  136340261: actin-5C-like [K05692]
  136340262: actin-5C [K05692]
  136341003: actin, muscle [K05692]
  136346230: actin, muscle-like [K05692]
  Actn (136347975): (RefSeq) alpha-actinin, sarcomeric isoform X1 [K05699]
  Vinc (136347673): (RefSeq) vinculin isoform X1 [K05700]
  pyd (136338717): (RefSeq) tight junction protein ZO-1 isoform X1 [K05701]
  cno (136344254): afadin [K05702]
  Fak (136346372): focal adhesion kinase 1 [K05725; EC 2.7.10.2]
  Vav (136345308): guanine nucleotide exchange factor VAV [K05730]
  RhoGAPp190 (136347884): glucocorticoid receptor DNA-binding factor 1 [K05732]
  ena (136344377): enabled [K05746]
  Sra-1 (136347150): cytoplasmic FMR1 interacting protein [K05749]
  Hem (136345543): NCK-associated protein 1 [K05750]
  Abi (136341325): abl interactor 2 [K05751]
  HSPC300 (136341517): chromosome 3 open reading frame 10 [K05752]
  136344020: chromosome 3 open reading frame 10 [K05752]
  Arpc5 (136349701): (RefSeq) actin-related protein 2\/3 complex subunit 5-C [K05754]
  Arpc4 (136342674): (RefSeq) actin-related protein 2\/3 complex subunit 4 [K05755]
  136342802: actin-related protein 2\/3 complex subunit 3-like [K05756]
  Arpc2 (136347440): (RefSeq) actin-related protein 2\/3 complex subunit 2 [K05758]
  sdt (136346980): MAGUK p55 subfamily member 5 [K06091]
  136341414: multiple PDZ domain protein [K06095]
  136345496: angiomotin like [K06104]
  pen-2 (136344627): presenilin enhancer 2 [K06170]
  Nct (136345105): nicastrin [K06171]
  aph-1 (136342020): gamma-secretase subunit APH-1 [K06172]
  136347839: FK506-binding protein 59-like [K06269; EC 3.1.3.16]
  14-3-3epsilon (136347478): 14-3-3 protein epsilon [K06630]
  mats (136341337): MOB kinase activator 1 [K06685]
  IKKbeta (136343444): inhibitor of nuclear factor kappa-B kinase subunit beta [K07209; EC 2.7.11.10]
  Ras85D (136345198): GTPase KRas [K07827]
  Ras64B (136341076): Ras-related protein R-Ras2 [K07830]
  136340240: Ras-related protein M-Ras [K07831]
  wts (136345363): serine/threonine-protein kinase LATS1/2 [K08791; EC 2.7.11.1]
  136345427: casein kinase 1, alpha [K08957; EC 2.7.11.1]
  scalloped (136349103): transcriptional enhancer factor [K09448]
  Myo61F (136339816): (RefSeq) unconventional myosin IC [K10356]
  Myo31DF (136340343): (RefSeq) unconventional myosin ID isoform X1 [K10356]
  Myo95E (136341192): unconventional myosin-Ib isoform X1 [K10356]
  136341162: myosin-VIIa-like isoform X1 [K10359]
  ck (136342118): (RefSeq) myosin-VIIa [K10359]
  14-3-3zeta (136348537): 14-3-3 protein beta/theta/zeta [K16197]
  Cad99C (136340967): protocadherin-15 [K16500]
  kug (136345330): protocadherin Fat 1/3 [K16506]
  ds (136347778): protocadherin-16/23 [K16507]
  ft (136340748): protocadherin Fat 4 [K16669]
  jub (136350861): LIM domain-containing protein [K16682]
  Mer (136342424): (RefSeq) merlin [K16684]
  kibra (136342979): protein KIBRA [K16685]
  sav (136343856): scaffold protein salvador [K16686]
  yki (136348572): transcriptional coactivator YAP1 [K16687]
  Arp2 (136349265): (RefSeq) actin-related protein 2 isoform X1 [K17260]
  Arp3 (136349330): (RefSeq) actin-related protein 3 [K18584]
  Sur-8 (136345882): leucine-rich repeat protein SHOC2 [K19613]
  dgo (136340165): ankyrin repeat domain-containing protein 6 [K21435]
  136342983: harmonin [K21877]
  136343047: Usher syndrome type-1G protein [K21878]
  136341181: transmembrane channel-like protein 7 [K21988]
  136346369: transmembrane channel-like protein [K21988]
  p120ctn (136350543): catenin delta-2 [K23491]
  Cib2 (136350723): calcium and integrin-binding protein 2 [K23837]
  136342193: LHFPL tetraspan subfamily member protein [K23893]
  Tmhs (136346123): LHFPL tetraspan subfamily member protein [K23893]
